One subsystem of 33028.46 (emmamglass/ProbioticsAndWomensHealth), a genome-scale metabolic model of Staphylococcus saccharolyticus: 3 reactions and 4 genes.
The model file names no subsystems; reactions are grouped by the subsystem or pathway that their identifiers have in BiGG, VMH, KEGG or MetaCyc, so a group may be only a fragment of its pathway.
The model names genes by KEGG entries, such as lul:LPB138_03740. These are probably homologs, not this organism's own genes.

- Acetyl-CoA + Phosphate <-> Acetylphosphate + CoA in the cytosol. Acetyl-Coa:Phosphate Acetyltransferase (EC 2.3.1.8), encoded by lul:LPB138_03740 or sep:SE0359.
- ATP + Acetate <-> ADP + Acetylphosphate in the cytosol. Acetate Kinase (Ec:2.7.2.1) (EC 2.7.2.15), encoded by scap:AYP1020_0991.
- (5-L-Glutamyl)-peptide + Taurine <-> 5-Glutamyl-taurine + Peptide in the cytosol. (5-L-Glutamyl)-Peptide:Taurine 5-Glutamyltransferase (EC 2.3.2.2), encoded by scap:AYP1020_1692.

Subsystem: Taurine and hypotaurine metabolism